Viral life cycle - HIV-1 - Alexandromys fortis (reed vole)
KEGG pathway mfot03250
Organism: Alexandromys fortis (reed vole) (Eukaryotes > Animals > Mammals > Rodents)
The steps and any description are KEGG's general ones. This genome's genes are matched to them by orthology.
Class: Genetic Information Processing > Information processing in viruses

## Interactions and regulation (reference wiring, genes placed by orthology)
Hgs binds Tsg101.
Ppia group (Ppia, 126486561 [PPIA], 126498888 [PPIA], 126511887 [PPIA], 126499299 [PPIA], 126506085 [PPIA], 126512295 [PPIA], 126506499 [PPIA], 126513564 [PPIA], 126514306 [PPIA], 126487909 [PPIA], 126501574 [PPIA], 126488480 [PPIA], 126502731 [PPIA], 126509388 [PPIA], 126515913 [PPIA], 126496476 [PPIA], 126489913 [PPIA], 126496945 [PPIA], 126510627 [PPIA], 126490669 [PPIA], 126490800 [PPIA], 126504838 [PPIA]) binds Tnpo3.
Tnpo3 binds Cpsf6/Cpsf7.
Cpsf6/Cpsf7 binds Tnpo3.
Tnpo3 binds Ppia group.
126499705 [RAN]/126503633 [RAN] binds Xpo1.
Aff4 binds Cdk9, Ccnt2/Ccnt1/126504120 [CCNT], Ell group (Ell, Ell2, Ell3, 126493157 [ELL]) and Mllt3/Mllt1.
Cdk9 phosphorylates Nelfa group (Nelfa, Nelfb, Nelfcd, Nelfe) and Supt4h1/Supt5h.

## Genes
126501117: C-C chemokine receptor type 5-like [K04180]
Cxcr4 (126505129): C-X-C chemokine receptor type 4 [K04189]
Cd4 (126514916): T-cell surface glycoprotein CD4 isoform X1 [K06454]
Map1s (126491835): microtubule-associated protein 1S [K10429]
Map1b (126508525): microtubule-associated protein 1B [K10429]
Map1a (126495709): microtubule-associated protein 1A isoform X1 [K10429]
Fez1 (126490652): fasciculation and elongation protein zeta-1 [K25663]
Bicd2 (126502805): protein bicaudal D homolog 2 isoform X1 [K18739]
Bicd1 (126491079): protein bicaudal D homolog 1 isoform X1 [K18739]
126492635: tripartite motif-containing protein 30A-like [K10648; EC 2.3.2.27]
126492636: tripartite motif-containing protein 30A-like isoform X1 [K10648; EC 2.3.2.27]
126492638: tripartite motif-containing protein 30A-like [K10648; EC 2.3.2.27]
126492642: tripartite motif-containing protein 30A-like [K10648; EC 2.3.2.27]
126492678: tripartite motif-containing protein 30A-like [K10648; EC 2.3.2.27]
126514416: tripartite motif-containing protein 30A-like isoform X1 [K10648; EC 2.3.2.27]
126515734: DNA dC->dU-editing enzyme APOBEC-3-like isoform X1 [K18750; EC 3.5.4.-]
Samhd1 (126507063): deoxynucleoside triphosphate triphosphohydrolase SAMHD1 [K22544; EC 3.1.5.-]
Psip1 (126510735): PC4 and SFRS1-interacting protein [K25057]
Pin1 (126490512): peptidyl-prolyl cis-trans isomerase NIMA-interacting 1 [K09578; EC 5.2.1.8]
Smarcb1 (126500603): SWI/SNF-related matrix-associated actin-dependent regulator of chromatin subfamily B member 1 isoform X1 [K11648]
126486561: peptidyl-prolyl cis-trans isomerase A-like [K03767; EC 5.2.1.8]
126498888: peptidyl-prolyl cis-trans isomerase A-like [K03767; EC 5.2.1.8]
126511887: peptidyl-prolyl cis-trans isomerase A-like [K03767; EC 5.2.1.8]
126499299: peptidyl-prolyl cis-trans isomerase A-like [K03767; EC 5.2.1.8]
126506085: peptidyl-prolyl cis-trans isomerase A-like [K03767; EC 5.2.1.8]
126512295: peptidyl-prolyl cis-trans isomerase A-like [K03767; EC 5.2.1.8]
126506499: peptidyl-prolyl cis-trans isomerase A-like [K03767; EC 5.2.1.8]
126513564: peptidyl-prolyl cis-trans isomerase A-like [K03767; EC 5.2.1.8]
Ppia (126500751): peptidyl-prolyl cis-trans isomerase A [K03767; EC 5.2.1.8]
126514306: peptidyl-prolyl cis-trans isomerase A-like [K03767; EC 5.2.1.8]
126487909: peptidyl-prolyl cis-trans isomerase A-like [K03767; EC 5.2.1.8]
126501574: peptidyl-prolyl cis-trans isomerase A-like [K03767; EC 5.2.1.8]
126488480: peptidyl-prolyl cis-trans isomerase A-like [K03767; EC 5.2.1.8]
126502731: peptidyl-prolyl cis-trans isomerase A-like [K03767; EC 5.2.1.8]
126509388: peptidyl-prolyl cis-trans isomerase A-like [K03767; EC 5.2.1.8]
126515913: peptidyl-prolyl cis-trans isomerase A-like [K03767; EC 5.2.1.8]
126496476: peptidyl-prolyl cis-trans isomerase A-like [K03767; EC 5.2.1.8]
126489913: peptidyl-prolyl cis-trans isomerase A-like [K03767; EC 5.2.1.8]
126496945: peptidyl-prolyl cis-trans isomerase A-like [K03767; EC 5.2.1.8]
126510627: peptidyl-prolyl cis-trans isomerase A-like [K03767; EC 5.2.1.8]
126490669: peptidyl-prolyl cis-trans isomerase A-like [K03767; EC 5.2.1.8]
126490800: peptidyl-prolyl cis-trans isomerase A-like [K03767; EC 5.2.1.8]
126504838: peptidyl-prolyl cis-trans isomerase A [K03767; EC 5.2.1.8]
Cpsf6 (126494371): cleavage and polyadenylation specificity factor subunit 6 isoform X1 [K14398]
Cpsf7 (126498226): cleavage and polyadenylation specificity factor subunit 7 isoform X1 [K14398]
Tnpo3 (126501056): transportin-3 isoform X1 [K15436]
Mx1 (126513581): interferon-induced GTP-binding protein Mx1 [K14754]
126513583: interferon-induced GTP-binding protein Mx1-like [K14754]
126498931: E3 SUMO-protein ligase RanBP2 [K12172; EC 2.3.2.-]
Nup153 (126502514): nuclear pore complex protein Nup153 isoform X1 [K14296]
126492110: histone acetyltransferase p300 [K04498; EC 2.3.1.48]
Crebbp (126492263): CREB-binding protein isoform X1 [K04498; EC 2.3.1.48]
Kat2b (126515447): histone acetyltransferase KAT2B isoform X1 [K06062; EC 2.3.1.48]
Kat2a (126510302): histone acetyltransferase KAT2A isoform X1 [K06062; EC 2.3.1.48]
Cdk9 (126509408): cyclin-dependent kinase 9 [K02211; EC 2.7.11.22, 2.7.11.23]
Ccnt2 (126513203): cyclin-T2 isoform X1 [K15188]
Ccnt1 (126493767): cyclin-T1 isoform X1 [K15188]
126504120: LOW QUALITY PROTEIN: cyclin-T1-like [K15188]
Aff4 (126510988): AF4/FMR2 family member 4 isoform X1 [K15185]
Ell (126491762): RNA polymerase II elongation factor ELL isoform X1 [K15183]
126493157: RNA polymerase II elongation factor ELL2-like [K15183]
Ell2 (126488599): RNA polymerase II elongation factor ELL2 [K15183]
Ell3 (126496759): RNA polymerase II elongation factor ELL3 isoform X1 [K15183]
Mllt3 (126510696): protein AF-9 isoform X1 [K15187]
Mllt1 (126490354): protein ENL [K15187]
Nelfa (126500699): negative elongation factor A [K15179]
Nelfb (126509343): negative elongation factor B [K15180]
Nelfcd (126508016): negative elongation factor C/D isoform X1 [K15181]
Nelfe (126495383): negative elongation factor E [K15182]
Supt4h1 (126510227): transcription elongation factor SPT4 [K15171]
Supt5h (126486685): transcription elongation factor SPT5 isoform X1 [K15172]
Xpo1 (126500807): exportin-1 isoform X1 [K14290]
126499705: GTP-binding nuclear protein Ran [K07936]
126503633: GTP-binding nuclear protein Ran-like [K07936]
Furin (126508641): furin [K01349; EC 3.4.21.75]
Serinc3 (126506931): serine incorporator 3 [K25661]
Serinc5 (126508523): serine incorporator 5 [K25655]
Bst2 (126491847): bone marrow stromal antigen 2 isoform X1 [K06731]
Hgs (126500415): hepatocyte growth factor-regulated tyrosine kinase substrate isoform X1 [K12182]
Tsg101 (126493724): tumor susceptibility gene 101 protein [K12183]
Chmp6 (126500519): charged multivesicular body protein 6 isoform X1 [K12195]
126490069: charged multivesicular body protein 6 [K12195]
Chmp4b (126507055): charged multivesicular body protein 4b [K12194]
Chmp4a (126490867): LOW QUALITY PROTEIN: charged multivesicular body protein 4a [K12194]
Pdcd6ip (126499936): programmed cell death 6-interacting protein [K12200]
Vps4b (126487100): vacuolar protein sorting-associated protein 4B [K12196]
Vps4a (126502638): vacuolar protein sorting-associated protein 4A [K12196]

## Related pathways
Nucleocytoplasmic transport; Endocytosis
